Organism: Micromonas pusilla CCMP1545
Source: MpusillaCyc enzyme list, placed on PMN pathways by enzyme name (computationally predicted pathway/genome database)

Reactions in order:
1. 2'-deoxyadenosine + ATP => H+ + dAMP + ADP (EC 2.7.1.74, 2.7.1.76, 2.7.1.145)
   enzyme: 2'-deoxyadenosine kinase, encoded by MICPUC2.PIERREANNOT2.00123
2. ATP + dAMP => ADP + dADP (EC 2.7.4.13, 2.7.4.11)
   no enzyme is linked to this step in the database
3. ATP + dADP => ADP + dATP (EC 2.7.4.6)
   no enzyme is linked to this step in the database
4. 2'-deoxyguanosine + ATP => H+ + dGMP + ADP (EC 2.7.1.74, 2.7.1.113, 2.7.1.145)
   enzyme: 2'-deoxyguanosine kinase, encoded by MICPUC2.PIERREANNOT2.00123
5. ATP + dGMP <=> ADP + dGDP (EC 2.7.4.13, 2.7.4.12)
   no enzyme is linked to this step in the database
6. ATP + dGDP => ADP + dGTP (EC 2.7.4.6)
   no enzyme is linked to this step in the database

Genes (1): MICPUC2.PIERREANNOT2.00123

The pathway described above is: purine deoxyribonucleosides salvage

Identifier: PWY-7224
Pathway class: Metabolic Clusters; Purine Nucleotide Salvage
Evidence in the reference record: experimental

Summary (from the reference record of this pathway):
General Background Deoxyribonucleotides are synthesised de novo at the diphosphate level through reduction of the 2’-hydroxyl group of the corresponding ribonucleotides (see adenosine deoxyribonucleotides de novo biosynthesis II and guanosine deoxyribonucleotides de novo biosynthesis II). This reduction is mediated by the key enzyme ribonucleoside-diphosphate reductase. The de novo synthesis of ribonucleotides is very expensive, and organisms have adapted to salvage potential precursors from their environment. Since nucleotides can not be imported into the cell due to the negative charge of the phosphate groups, salvage is limited to free bases and nucleosides. Salvage is very important for many types of organisms and cells. It has been shown that in quiescent or terminally differentiated mammalian cells, resting in the G0 phase, ribonucleotide reductase is not produced due to a block during transcription and the cells rely on salvage for deoxyribonucleotides for DNA repair [PMID 3044582, 1696835]. Similarly, the salvage pathway is the sole provider of deoxyribonucleotides to be used in DNA repair or mitochondrial DNA replication in G1 cells. The deoxyribonucleosides enter through the cell membrane by facilitated diffusion via a low affinity, high capacity, non-concentrative nucleoside carrier protein with a wide specificity, possessed by almost all animal cells [PMID 3048401]. The next step in the salvage pathway is the phosphorylation of the nucleosides to monophosphates. Once phosphorylation occurs, the nucleotides are trapped intracellularly due to their negative charge. About This Pathway The salvage of purine deoxynucleosides to deoxynucleotides is common, but not universal. For example, the yeast Saccharomyces cerevisiae does not have the enzymes that phosphorylate purine deoxynucleosides to deoxynucleoside monophopsphates, and thus is not able to utilize this salvage pathway. Mammalian cells contain four principal nucleoside kinase salvage enzymes, namely deoxycytidine kinase (DCK, EC 2.7.1.74), thymidine kinases 1 and 2 (TK1 and TK2, EC 2.7.1.21), and deoxyguanosine kinase (DGUOK, EC 2.7.1.113). In addition, adenosine kinase (ADK, EC 2.7.1.20) should also be considered a deoxyribonucleoside salvage enzyme, because it is can phosphorylate 2'-deoxyadenosine, although with much lower efficiency that the other enzymes [PMID 7494863]. The phosphorylation of purine deoxyribonucleosides in mammalian cells is mediated predominantly by two of these enzymes, the cytosolic deoxycytidine kinase (DCK) and the mitochondrial deoxyguanosine kinase (DGUOK). The mitochondrial deoxyguanosine kinase is responsible for phosphorylation of purine deoxyribonucleosides in the mitochondrial matrix. It phosphorylate 2'-deoxyguanosine and 2'-deoxyinosine with high affinity (Km < 25 μM) and 2'-deoxyadenosine with lower affinity (Km > 60 μM) [PMID 6295492]. Despite of its name, deoxycytidine kinase catalyzes the phosphorylation of not only 2'-deoxycytidine but also 2'-deoxyadenosine and 2'-deoxyguanosine [PMID 3030413, 7494863]. The enzyme can utilize either ATP or UTP as phosphoryl donors, and based on comparison of in vitro kinetic data of cytarabine phosphorylation by both compounds it has been suggested that UTP is the in vivo relevant donor [PMID 2021937, 1406603]. While there do not appear to exist dedicated enzymes that catalyze the phosphorylation of deoxyribonucleoside 5'-monophosphates to the diphosphate form, the enzymes that catalyze the phosphorylation of ribonucleoside monophosphates, namely adenylate kinase (EC 2.7.4.3) and guanylate kinase (EC 2.7.4.8), appear to also catalyze the reaction with the deoxynucleotides in all species studied so far [PMID 11008000]. Once the diphosphate forms are generated, they are phosphorylated to the triphosphate forms by the broad-substrate range nucleoside-diphosphate kinase (EC 2.7.4.6) [PMID 1659321, 12009894].
